A KEGG organism pathway
Organism: Nitratireductor mangrovi (Prokaryotes > Bacteria > Alphaproteobacteria > Nitratireductor)
Genes are placed on KEGG's reference pathway by orthology. The organism may not use every step.

Reaction sequence 1
1. Oxaloacetate => Phosphoenolpyruvate. ATP + Oxaloacetate <=> ADP + Phosphoenolpyruvate + CO2 (R00341, EC 4.1.1.49). Catalysed by phosphoenolpyruvate carboxykinase (ATP): FQ775_03430.
2. Phosphoenolpyruvate <=> 2-Phospho-D-glycerate. 2-Phospho-D-glycerate <=> Phosphoenolpyruvate + H2O (R00658, EC 4.2.1.11). Catalysed by enolase 1/2/3: eno (FQ775_19870).
3. 2-Phospho-D-glycerate <=> 3-Phospho-D-glycerate (R01518, EC 5.4.2.11). Catalysed by 2,3-bisphosphoglycerate-dependent phosphoglycerate mutase: FQ775_03165.
4. 3-Phospho-D-glycerate <=> 3-Phospho-D-glyceroyl phosphate. ATP + 3-Phospho-D-glycerate <=> ADP + 3-Phospho-D-glyceroyl phosphate (R01512, EC 2.7.2.3). Catalysed by phosphoglycerate kinase: pgk (FQ775_06285).
5. 3-Phospho-D-glyceroyl phosphate <=> D-Glyceraldehyde 3-phosphate. D-Glyceraldehyde 3-phosphate + Orthophosphate + NAD+ <=> 3-Phospho-D-glyceroyl phosphate + NADH + H+ (R01061, EC 1.2.1.12). Catalysed by glyceraldehyde 3-phosphate dehydrogenase (phosphorylating): gap (FQ775_06295).
6. D-Glyceraldehyde 3-phosphate <=> Glycerone phosphate (R01015, EC 5.3.1.1). Catalysed by triosephosphate isomerase (TIM): FQ775_19925.
7. Glycerone phosphate + D-Glyceraldehyde 3-phosphate <=> D-Fructose 1,6-bisphosphate. D-Fructose 1,6-bisphosphate <=> Glycerone phosphate + D-Glyceraldehyde 3-phosphate (R01068, EC 4.1.2.13). Catalysed by fructose-bisphosphate aldolase, class I: FQ775_06280.
8. D-Fructose 1,6-bisphosphate => D-Fructose 6-phosphate. D-Fructose 1,6-bisphosphate + H2O <=> D-Fructose 6-phosphate + Orthophosphate (R00762, EC 3.1.3.11). Catalysed by fructose-1,6-bisphosphatase II / sedoheptulose-1,7-bisphosphatase: glpX (FQ775_01725).

Reaction sequence 2
1. Pyruvate + Thiamin diphosphate => 2-(alpha-Hydroxyethyl)thiamine diphosphate. Pyruvate + Thiamin diphosphate <=> 2-(alpha-Hydroxyethyl)thiamine diphosphate + CO2 (R00014, EC 1.2.4.1). Catalysed by pyruvate dehydrogenase E1 component subunit alpha: pdhA (FQ775_19860); pyruvate dehydrogenase E1 component subunit beta: FQ775_19855.
2. 2-(alpha-Hydroxyethyl)thiamine diphosphate + Enzyme N6-(lipoyl)lysine <=> [Dihydrolipoyllysine-residue acetyltransferase] S-acetyldihydrolipoyllysine + Thiamin diphosphate (R03270, EC 1.2.4.1). Catalysed by pyruvate dehydrogenase E1 component subunit alpha: pdhA; pyruvate dehydrogenase E1 component subunit beta: FQ775_19855.
3. [Dihydrolipoyllysine-residue acetyltransferase] S-acetyldihydrolipoyllysine <=> Acetyl-CoA + Enzyme N6-(dihydrolipoyl)lysine. Acetyl-CoA + Enzyme N6-(dihydrolipoyl)lysine <=> CoA + [Dihydrolipoyllysine-residue acetyltransferase] S-acetyldihydrolipoyllysine (R02569, EC 2.3.1.12). Catalysed by pyruvate dehydrogenase E2 component (dihydrolipoyllysine-residue acetyltransferase): FQ775_19845.
  Alternative to steps 1-3: Pyruvate => Acetyl-CoA. Pyruvate + CoA + NAD+ <=> Acetyl-CoA + CO2 + NADH + H+ (R00209, EC 1.2.1.104). Catalysed by pyruvate dehydrogenase E1 component subunit alpha: pdhA; pyruvate dehydrogenase E1 component subunit beta: FQ775_19855; dihydrolipoyl dehydrogenase: lpdA (FQ775_00905), FQ775_15595, lpdA (FQ775_19835); pyruvate dehydrogenase E2 component (dihydrolipoyllysine-residue acetyltransferase): FQ775_19845.
4. Enzyme N6-(dihydrolipoyl)lysine <=> Enzyme N6-(lipoyl)lysine. Enzyme N6-(dihydrolipoyl)lysine + NAD+ <=> Enzyme N6-(lipoyl)lysine + NADH + H+ (R07618, EC 1.8.1.4). Catalysed by dihydrolipoyl dehydrogenase: lpdA, FQ775_15595.

Reaction sequence 3 (genes listed for only part of it)
1. alpha-D-Glucose => alpha-D-Glucose 6-phosphate. ATP + alpha-D-Glucose <=> ADP + alpha-D-Glucose 6-phosphate (R01786, EC 2.7.1.2). Catalysed by glucokinase: FQ775_03185.
2. alpha-D-Glucose 6-phosphate <=> D-Fructose 6-phosphate (R13199, EC 5.3.1.9). Catalysed by glucose-6-phosphate isomerase: pgi (FQ775_00605).
3. D-Fructose 6-phosphate => D-Fructose 1,6-bisphosphate. Reaction R00756 or R05805. No gene is listed for this step.
4. D-Fructose 1,6-bisphosphate <=> Glycerone phosphate + D-Glyceraldehyde 3-phosphate. Reaction R01068 (FQ775_06280), as in step 7 of reaction sequence 1.
5. Glycerone phosphate <=> D-Glyceraldehyde 3-phosphate. Reaction R01015 (FQ775_19925), as in step 6 of reaction sequence 1.
6. D-Glyceraldehyde 3-phosphate <=> 3-Phospho-D-glyceroyl phosphate. Reaction R01061 (gap), as in step 5 of reaction sequence 1.
7. 3-Phospho-D-glyceroyl phosphate <=> 3-Phospho-D-glycerate. Reaction R01512 (pgk), as in step 4 of reaction sequence 1.
8. 3-Phospho-D-glycerate <=> 2-Phospho-D-glycerate. Reaction R01518 (FQ775_03165), as in step 3 of reaction sequence 1.
9. 2-Phospho-D-glycerate <=> Phosphoenolpyruvate. Reaction R00658 (eno), as in step 2 of reaction sequence 1.
10. Phosphoenolpyruvate => Pyruvate. ATP + Pyruvate <=> ADP + Phosphoenolpyruvate (R00200, EC 2.7.1.40). Catalysed by pyruvate kinase: pyk (FQ775_06390).

Further reactions
  alpha-D-Glucose <=> beta-D-Glucose (R01602, EC 5.1.3.3). Catalysed by aldose 1-epimerase: FQ775_22300.
  beta-D-Glucose => beta-D-Glucose 6-phosphate. ATP + beta-D-Glucose <=> ADP + beta-D-Glucose 6-phosphate (R01600, EC 2.7.1.2). Catalysed by glucokinase: FQ775_03185.
  alpha-D-Glucose 6-phosphate <=> beta-D-Glucose 6-phosphate (R02739, EC 5.3.1.9). Catalysed by glucose-6-phosphate isomerase: pgi.
  alpha-D-Glucose 6-phosphate <=> beta-D-Fructose 6-phosphate (R02740, EC 5.3.1.9). Catalysed by glucose-6-phosphate isomerase: pgi.
  Pyruvate <=> Phosphoenolpyruvate. ATP + Pyruvate + Orthophosphate <=> AMP + Phosphoenolpyruvate + Diphosphate (R00206, EC 2.7.9.1). Catalysed by pyruvate, orthophosphate dikinase: FQ775_03075.
  Acetyl-CoA => Acetate. ATP + Acetate + CoA <=> ADP + Acetyl-CoA + Orthophosphate (R00229, EC 6.2.1.13). Catalysed by acetate---CoA ligase (ADP-forming): FQ775_08225, FQ775_13580.
  Acetate => Acetyl-CoA. ATP + Acetate + CoA <=> AMP + Diphosphate + Acetyl-CoA (R00235, EC 6.2.1.1). Catalysed by acetyl-CoA synthetase: acs (FQ775_05830), acs (FQ775_07455), FQ775_14675.
  Acetaldehyde <=> Acetate. Acetaldehyde + NAD+ + H2O <=> Acetate + NADH + H+ (R00710, EC 1.2.1.3). Catalysed by aldehyde dehydrogenase (NAD+): FQ775_07030, FQ775_09690, FQ775_10460, FQ775_15400.
  Ethanol <=> Acetaldehyde. Ethanol + NAD+ <=> Acetaldehyde + NADH + H+ (R00754, EC 1.1.1.1). Catalysed by S-(hydroxymethyl)glutathione dehydrogenase / alcohol dehydrogenase: FQ775_17345, FQ775_20720, FQ775_21860; alcohol dehydrogenase, propanol-preferring: FQ775_04385.
  D-Glucose 1-phosphate <=> alpha-D-Glucose 6-phosphate (R00959, EC 5.4.2.2). Catalysed by phosphomannomutase / phosphoglucomutase: FQ775_12110.

The pathway described above: Glycolysis / Gluconeogenesis - Nitratireductor mangrovi
KEGG pathway niy00010
Class: Metabolism > Carbohydrate metabolism

Modules complete in this genome
  Glycolysis, core module involving three-carbon compounds (M00002)
  Gluconeogenesis, oxaloacetate => fructose-6P (M00003)
  Pyruvate oxidation, pyruvate => acetyl-CoA (M00307)
